Cyanoamino acid metabolism in Krokinobacter sp. (strain 4H-3-7-5)
Subsystem of Path2Models BMID000000140497, a genome-scale metabolic model of Krokinobacter sp. (strain 4H-3-7-5). It holds 7 reactions and 9 genes.
The model assigns no subsystems; reactions are grouped by the KEGG pathway of their KEGG reaction, so a group may be only a fragment of its pathway. Arrows are two-way because the pipeline did not curate directions.

1. 5,10-Methylenetetrahydrofolate:glycine hydroxymethyltransferase, EC 2.1.2.1
   (6R)-5,10-methylenetetrahydrofolate + H2O + glycine ⇌ L-serine + (6S)-5,6,7,8-tetrahydrofolate  (intracellular)
   Genes: Krodi_2422 or Krodi_2273 or MetaCyc_GHAF_2472_MONOMER

2. alpha-Aminopropiononitrile aminohydrolase, EC 3.5.5.1
   H(+) + 2 H2O + alpha-aminopropionitrile ⇌ NH4(+) + alanine  (intracellular)
   Genes: Krodi_1527

3. L-Asparagine amidohydrolase, EC 3.5.1.1, 3.5.1.38, 3.5.5.4
   NH4(+) + L-aspartate(1-) ⇌ L-asparagine zwitterion + H2O  (intracellular)
   Genes: Krodi_1756 or Krodi_1804

4. L-aspartate:ammonia ligase (AMP-forming), EC 6.3.1.1, 6.3.5.4
   H(+) + diphosphate(3-) + AMP + L-asparagine zwitterion ⇌ NH4(+) + ATP + L-aspartate(1-)  (intracellular)
   Genes: Krodi_1756 or Krodi_1804 or MetaCyc_GHAF_1833_MONOMER or MetaCyc_GHAF_1834_MONOMER

5. gamma-Amino-gamma-cyanobutanoate aminohydrolase, EC 3.5.5.1
   2 H2O + gamma-Amino-gamma-cyanobutanoate ⇌ NH4(+) + glutamate(1-)  (intracellular)
   Genes: Krodi_1527

6. (5-Glutamyl)-peptide:amino-acid 5-glutamyltransferase, EC 2.3.2.2
   H2O + gamma-Glutamyl-beta-cyanoalanine ⇌ H(+) + 3-cyano-L-alaninate + L-glutamate  (intracellular)
   Genes: Krodi_2818

7. gamma-Glutamyl-beta-aminopropiononitrile amidohydrolase, EC 2.3.2.2
   H2O + gamma-glutamyl-beta-aminopropiononitrile ⇌ β-aminopropionitrile + L-glutamate  (intracellular)
   Genes: Krodi_2818